Thiamine metabolism - Acinetobacter bouvetii
KEGG pathway abou00730
Organism: Acinetobacter bouvetii (Prokaryotes > Bacteria > other Gammaproteobacteria > Acinetobacter)
The steps and any description are KEGG's general ones. This genome's genes are matched to them by orthology.
Class: Metabolism > Metabolism of cofactors and vitamins

Thiamine salvage pathway, HMP/HET => TMP (module M00899, complete in this genome)
Step 1: 5-(2-Hydroxyethyl)-4-methylthiazole => 4-Methyl-5-(2-phosphooxyethyl)thiazole. ATP + 5-(2-Hydroxyethyl)-4-methylthiazole <=> ADP + 4-Methyl-5-(2-phosphooxyethyl)thiazole (R04448, EC 2.7.1.50). Catalysed by hydroxyethylthiazole kinase: thiM (ACBO_19140).
Step 2: New starting compound: 4-Amino-5-hydroxymethyl-2-methylpyrimidine => 4-Amino-2-methyl-5-(phosphooxymethyl)pyrimidine. ATP + 4-Amino-5-hydroxymethyl-2-methylpyrimidine <=> ADP + 4-Amino-2-methyl-5-(phosphooxymethyl)pyrimidine (R03471, EC 2.7.1.49). Catalysed by hydroxymethylpyrimidine/phosphomethylpyrimidine kinase: thiED (ACBO_24730).
Step 3: 4-Amino-2-methyl-5-(phosphooxymethyl)pyrimidine => 4-Amino-5-hydroxymethyl-2-methylpyrimidine diphosphate. ATP + 4-Amino-2-methyl-5-(phosphooxymethyl)pyrimidine <=> ADP + 4-Amino-5-hydroxymethyl-2-methylpyrimidine diphosphate (R04509, EC 2.7.4.7). Catalysed by hydroxymethylpyrimidine/phosphomethylpyrimidine kinase: thiED.
Step 4: 4-Amino-5-hydroxymethyl-2-methylpyrimidine diphosphate + 4-Methyl-5-(2-phosphooxyethyl)thiazole => Thiamin monophosphate. 4-Amino-5-hydroxymethyl-2-methylpyrimidine diphosphate + 4-Methyl-5-(2-phosphooxyethyl)thiazole <=> Diphosphate + Thiamin monophosphate (R03223, EC 2.5.1.3). Catalysed by thiamine-phosphate pyrophosphorylase: thiE (ACBO_12840).

Thiamine biosynthesis, prokaryotes, AIR (+ DXP/glycine) => TMP/TPP (module M00895, partly present)
Step 1: Sulfur-carrier protein => Adenylyl-[sulfur-carrier protein]. Reaction R07459. No gene is listed for this step.
Step 2: Adenylyl-[sulfur-carrier protein] => Thiocarboxy-[sulfur-carrier protein]. Reaction R07461. No gene is listed for this step.
Step 3: New starting compound: Glycine => Iminoglycine. Glycine + Oxygen <=> Iminoglycine + Hydrogen peroxide (R07463, EC 1.4.3.19). Catalysed by glycine oxidase: ACBO_07590.
Step 4: 1-Deoxy-D-xylulose 5-phosphate + Iminoglycine + Thiocarboxy-[sulfur-carrier protein] => 2-[(2R,5Z)-2-Carboxy-4-methylthiazol-5(2H)-ylidene]ethyl phosphate. 1-Deoxy-D-xylulose 5-phosphate + Iminoglycine + Thiocarboxy-[sulfur-carrier protein] <=> 2-[(2R,5Z)-2-Carboxy-4-methylthiazol-5(2H)-ylidene]ethyl phosphate + Sulfur-carrier protein + 2 H2O (R10247, EC 2.8.1.10). Catalysed by thiazole synthase: thiG (ACBO_12410).
Step 5: 2-[(2R,5Z)-2-Carboxy-4-methylthiazol-5(2H)-ylidene]ethyl phosphate => 2-(2-Carboxy-4-methylthiazol-5-yl)ethyl phosphate. Reaction R09977. No gene is listed for this step.
Step 6: New starting compound: Aminoimidazole ribotide => 4-Amino-2-methyl-5-(phosphooxymethyl)pyrimidine. Aminoimidazole ribotide + S-Adenosyl-L-methionine <=> 4-Amino-2-methyl-5-(phosphooxymethyl)pyrimidine + 5'-Deoxyadenosine + L-Methionine + Formate + CO (R03472, EC 4.1.99.17). Catalysed by phosphomethylpyrimidine synthase: thiC (ACBO_02290).
Step 7: 4-Amino-2-methyl-5-(phosphooxymethyl)pyrimidine => 4-Amino-5-hydroxymethyl-2-methylpyrimidine diphosphate. Reaction R04509 (thiED), as in step 3 of module M00899.
Step 8: 4-Amino-5-hydroxymethyl-2-methylpyrimidine diphosphate + 2-(2-Carboxy-4-methylthiazol-5-yl)ethyl phosphate => Thiamin monophosphate. 4-Amino-5-hydroxymethyl-2-methylpyrimidine diphosphate + 2-(2-Carboxy-4-methylthiazol-5-yl)ethyl phosphate <=> Thiamin monophosphate + Diphosphate + CO2 (R10712, EC 2.5.1.3). Catalysed by thiamine-phosphate pyrophosphorylase: thiE.
Step 9: Thiamin monophosphate => Thiamin diphosphate. ATP + Thiamin monophosphate <=> ADP + Thiamin diphosphate (R00617, EC 2.7.4.16). Catalysed by thiamine-monophosphate kinase: thiL (ACBO_00890).

Further reactions
  Thiamin monophosphate => Thiamine. Thiamin monophosphate + H2O <=> Thiamine + Orthophosphate (R02135, EC 3.1.3.100). Catalysed by ribosome biogenesis GTPase / thiamine phosphate phosphatase: engC (ACBO_26440).
  Thiamin diphosphate => Thiamin monophosphate. Thiamin diphosphate + H2O <=> Thiamin monophosphate + Orthophosphate (R00615, EC 3.6.1.-). Catalysed by ribosome biogenesis GTPase / thiamine phosphate phosphatase: engC.
  Thiamin diphosphate => Thiamin triphosphate. Thiamin diphosphate + ADP <=> Thiamin triphosphate + AMP (R11319, EC 2.7.4.3). Catalysed by adenylate kinase: adk (ACBO_22520).
  D-Glyceraldehyde 3-phosphate + Pyruvate => 1-Deoxy-D-xylulose 5-phosphate. Pyruvate + D-Glyceraldehyde 3-phosphate <=> 1-Deoxy-D-xylulose 5-phosphate + CO2 (R05636, EC 2.2.1.7). Catalysed by 1-deoxy-D-xylulose-5-phosphate synthase: dxs (ACBO_03620).
  [Enzyme]-cysteine + L-Cysteine => [Enzyme]-S-sulfanylcysteine. [Enzyme]-cysteine + L-Cysteine <=> [Enzyme]-S-sulfanylcysteine + L-Alanine (R07460, EC 2.8.1.7). Catalysed by cysteine desulfurase: iscS (ACBO_14320).

Modules complete in this genome
  Thiamine salvage pathway, HMP/HET => TMP (M00899)
